Cell cycle organisation > mitosis and meiosis > meiotic recombination > DNA strand exchange > RPA presynaptic filament assembly factor complex > component RPA2
Eragrostis curvula, MapMan bin assignment (PLAZA 5.0)

Identifier: 13.3.5.4.4.2
Parent bin: Cell cycle organisation > mitosis and meiosis > meiotic recombination > DNA strand exchange > RPA presynaptic filament assembly factor complex

Genes assigned to this bin (3):
- EJB05_20642
- EJB05_20676
- EJB05_42061
